Molybdopterin biosynthesis in Comamonas aquatica DA1877

Class: Cofactor biosynthesis. Proteins placed by automatic annotation (unreviewed entries).

Member: molybdopterin synthase (EC 2.8.1.12). Genes: AX13_10880 (A0A014P587)
  2 [molybdopterin-synthase sulfur-carrier protein]-C-terminal-Gly-aminoethanethioate + cyclic pyranopterin phosphate + H2O = molybdopterin + 2 [molybdopterin-synthase sulfur-carrier protein]-C-terminal Gly-Gly + 2 H(+) [RHEA:26333]
Member: molybdopterin adenylyltransferase (EC 2.7.7.75). Genes: mogA (AX13_06255, A0A014MBV0)
  molybdopterin + ATP + H(+) = adenylyl-molybdopterin + diphosphate [RHEA:31331]
Member: molybdopterin molybdotransferase (EC 2.10.1.1). Genes: AX13_10840 (A0A014QDL6)
  adenylyl-molybdopterin + molybdate = Mo-molybdopterin + AMP + H(+) [RHEA:35047]
Member: GTP 3',8-cyclase (EC 4.1.99.22). Genes: moaA (AX13_16270, A0A014P2T5)
  GTP + AH2 + S-adenosyl-L-methionine = (8S)-3',8-cyclo-7,8-dihydroguanosine 5'-triphosphate + 5'-deoxyadenosine + L-methionine + A + H(+) [RHEA:49576]
Member: cyclic pyranopterin monophosphate synthase (EC 4.6.1.17). Genes: moaC (AX13_07380, A0A014QED9)
  (8S)-3',8-cyclo-7,8-dihydroguanosine 5'-triphosphate = cyclic pyranopterin phosphate + diphosphate [RHEA:49580]
Other members. Genes: AX13_10845 (A0A014NPC0)
